L-methionine biosynthesis via de novo pathway in Aspergillus novoparasiticus

Class: Amino-acid biosynthesis. Proteins placed by automatic annotation (unreviewed entries).

Sub-pathway: L-homoserine from L-aspartate
Step 3 of 3: homoserine dehydrogenase (EC 1.1.1.3). Genes: BDV33DRAFT_206766 (A0A5N6EJY4), BDV33DRAFT_81911 (A0A5N6EVH4)
  L-homoserine + NADP(+) = L-aspartate 4-semialdehyde + NADPH + H(+) [RHEA:15761]

Not placed at a step:
Other members. Genes: BDV33DRAFT_183023 (A0A5N6E9K3)
